A KEGG organism pathway
Organism: Fervidobacterium nodosum (Prokaryotes > Bacteria > Thermotogota > Fervidobacterium)
Derived from the reference map by orthology, which does not show that the pathway is active here.

## Reactions
* Benzoyl phosphate => Benzoate. Benzoyl phosphate + H2O <=> Benzoate + Orthophosphate (R01421, EC 3.6.1.7). Catalysed by acylphosphatase: Fnod_1283.
* 3-Hydroxy-5-oxohexanoate => 3-Hydroxy-5-oxohexanoyl-CoA. 3-Hydroxy-5-oxohexanoate + Acetyl-CoA <=> 3-Hydroxy-5-oxohexanoyl-CoA + Acetate (R07832, EC 2.8.3.8). Catalysed by acetate CoA/acetoacetate CoA-transferase alpha subunit: Fnod_0212; acetate CoA/acetoacetate CoA-transferase beta subunit: Fnod_0211.

The pathway described above: Aminobenzoate degradation - Fervidobacterium nodosum
KEGG pathway fno00627
Class: Metabolism > Xenobiotics biodegradation and metabolism
